L-serine biosynthesis in Choanephora cucurbitarum

Class: Amino-acid biosynthesis. Proteins placed by automatic annotation (unreviewed entries).

Sub-pathway: L-serine from 3-phospho-D-glycerate
Step 1 of 3: phosphoglycerate dehydrogenase (EC 1.1.1.95). Genes: SER3 (A0J61_06726, A0A1C7N833), SER33 (A0J61_01687, A0A1C7NMA8)
  (2R)-3-phosphoglycerate + NAD(+) = 3-phosphooxypyruvate + NADH + H(+) [RHEA:12641]

Not placed at a step:
Other members. Genes: A0J61_09310 (A0A1C7N1Y3)
